# Sulfoquinovose metabolism - Guillardia theta
KEGG pathway gtt00566
Organism: Guillardia theta (Eukaryotes > Protists > other Eukaryota > Cryptomonads)
The steps and any description are KEGG's general ones. This genome's genes are matched to them by orthology.

[Sulfoquinovosyldiacylglycerol (SQDG) biosynthesis, glucose-1P => SQDG (module M01048, partly present)]
1. D-Glucose 1-phosphate => UDP-glucose. Reaction R00289. No gene is listed for this step.
2. UDP-glucose => UDP-6-sulfoquinovose. UDP-glucose + Sulfite <=> UDP-6-sulfoquinovose + H2O (R05775, EC 3.13.1.1). Catalysed by UDP-sulfoquinovose synthase: GUITHDRAFT_121746.
3. UDP-6-sulfoquinovose + 1,2-Diacyl-sn-glycerol => Sulfoquinovosyldiacylglycerol. UDP-6-sulfoquinovose + 1,2-Diacyl-sn-glycerol <=> Sulfoquinovosyldiacylglycerol + UDP (R06867). Catalysed by sulfoquinovosyltransferase: GUITHDRAFT_45198.

[Further reactions]
(2R)-3-Sulfolactate <=> 3-Sulfopyruvate. (2R)-3-Sulfolactate + NAD+ <=> 3-Sulfopyruvate + NADH + H+ (R07136, EC 1.1.1.37). Catalysed by malate dehydrogenase: GUITHDRAFT_163842, GUITHDRAFT_64327; malate dehydrogenase: GUITHDRAFT_154188.
